Organism: Salvia bowleyana
Source: MapMan bin assignment (PLAZA 5.0)

Genes assigned to this bin (4):
SalBow8G0374, SalBow8G2832, SalBow8G3632, SalBow8G5418

MapMan bin: RNA processing > messenger ribonucleoparticle (mRNP) export > TREX/THO mRNP trafficking complex > THO subcomplex > component THOC5
Identifier: 16.10.1.1.4
Parent bin: RNA processing > messenger ribonucleoparticle (mRNP) export > TREX/THO mRNP trafficking complex > THO subcomplex
